Organism: Ananas comosus
Source: MapMan bin assignment (PLAZA 5.0)

Genes assigned to this bin (3):
- Aco023437
- Aco023438
- LOC109728676 (ASC1-like protein 1)

MapMan bin: Lipid metabolism > sphingolipid biosynthesis > ceramide synthase (LOH)
Identifier: 5.4.6
Parent bin: Lipid metabolism > sphingolipid biosynthesis
